Proline biosynthesis in Alkalicoccobacillus gibsonii FJAT-10019

Genome GCA_001719185.1 (Bacilli); 3 of 4 orthologous groups present.

- ProB, Glutamate 5-kinase (COG0263; EC 2.7.2.11): BGM20_00880 (AOL29256.1, 365 aa), BGM20_03800 (AOL29802.1, 371 aa)
  L-glutamate + ATP = L-glutamyl 5-phosphate + ADP
- ProA, Gamma-glutamyl phosphate reductase (COG0014; EC 1.2.1.41): BGM20_00885 (AOL29257.1, 415 aa)
  L-glutamate 5-semialdehyde + phosphate + NADP(+) = L-glutamyl 5-phosphate + NADPH + H(+)
- ProC, Pyrroline-5-carboxylate reductase (COG0345; EC 1.5.1.2): BGM20_00775 (AOL29237.1, 272 aa), BGM20_03805 (AOL29803.1, 288 aa), BGM20_05635 (AOL30135.1, 278 aa), BGM20_06580 (AOL30314.1, 273 aa)
  (1) L-proline + NAD(+) = (S)-1-pyrroline-5-carboxylate + NADH + 2 H(+). (2) L-proline + NADP(+) = (S)-1-pyrroline-5-carboxylate + NADPH + 2 H(+)
Not found in this genome: OCDMu (COG2423)
